Organism: Oryza minuta

Inferred computationally, by protein orthology, from the curated rice pathway; names of forms and residue numbers follow that pathway's proteins.

Steps in order:

(1) Cyanate lyase
HCO3- + cyanate + H+ => CO2 + carbamate
Location: cytosol
Catalyst: MiLcomp138229_c0_seq1, cyanate hydratase activity (EC 4.2.1.104)
Where:
  HCO3- = hydrogencarbonate
Next: step 2

(2) carbonic anhydrase
CO2 + H2O => HCO3-
Location: cytosol
Catalyst: carbonate dehydratase, carbonate dehydratase activity (EC 4.2.1.1)
Where:
  carbonate dehydratase = any of Homologues of bifunctional monodehydroascorbate reductase and carbonic anhydrasenectarin-3 precursor (LOC_OS02G33030), Homologues of carbonic anhydrase (LOC_OS01G45274), Homologues of carbonic anhydrase (LOC_OS09G28910)
  Homologues of bifunctional monodehydroascorbate reductase and carbonic anhydrasenectarin-3 precursor (LOC_OS02G33030) = any of MiLcomp137550_c0_seq10, MiLcomp137550_c0_seq13, MiLcomp138986_c0_seq7, MiLcomp137550_c0_seq1, MiLcomp99906_c0_seq1, MiLcomp137550_c0_seq4, MiLcomp119981_c0_seq3, MiLcomp138986_c0_seq2, MiLcomp137550_c0_seq6, MiLcomp138986_c0_seq5, MiLcomp137550_c0_seq9, MiLcomp138986_c0_seq3, MiLcomp137550_c0_seq11, MiLcomp137550_c0_seq5, MiLcomp138986_c0_seq6, MiLcomp138986_c0_seq8, MiLcomp137550_c0_seq12, MiLcomp137550_c0_seq2, MiLcomp119981_c0_seq1, MiLcomp137550_c0_seq3
  Homologues of carbonic anhydrase (LOC_OS01G45274) = any of MiLcomp131275_c0_seq2, MiLcomp134328_c0_seq6, MiLcomp134328_c0_seq4, MiLcomp131275_c0_seq1, MiLcomp134328_c0_seq3, MiLcomp134328_c0_seq5, MiLcomp134328_c0_seq1, MiLcomp134328_c0_seq2
  Homologues of carbonic anhydrase (LOC_OS09G28910) = any of MiLcomp132892_c0_seq1, MiLcomp120097_c1_seq1

Members (31): MiLcomp119981_c0_seq1, MiLcomp119981_c0_seq3, MiLcomp120097_c1_seq1, MiLcomp131275_c0_seq1, MiLcomp131275_c0_seq2, MiLcomp132892_c0_seq1, MiLcomp134328_c0_seq1, MiLcomp134328_c0_seq2, MiLcomp134328_c0_seq3, MiLcomp134328_c0_seq4, MiLcomp134328_c0_seq5, MiLcomp134328_c0_seq6, MiLcomp137550_c0_seq1, MiLcomp137550_c0_seq10, MiLcomp137550_c0_seq11, MiLcomp137550_c0_seq12, MiLcomp137550_c0_seq13, MiLcomp137550_c0_seq2, MiLcomp137550_c0_seq3, MiLcomp137550_c0_seq4, MiLcomp137550_c0_seq5, MiLcomp137550_c0_seq6, MiLcomp137550_c0_seq9, MiLcomp138229_c0_seq1, MiLcomp138986_c0_seq2, MiLcomp138986_c0_seq3, MiLcomp138986_c0_seq5, MiLcomp138986_c0_seq6, MiLcomp138986_c0_seq7, MiLcomp138986_c0_seq8, MiLcomp99906_c0_seq1

Pathway: Cyanate degradation
Plant Reactome R-OMI-1119586; GO: cyanate catabolic process (GO:0009440)

Part of: Inorganic nutrients metabolism